Methylglyoxal degradation in Obba rivulosa

Class: Secondary metabolite metabolism. Proteins placed by automatic annotation (unreviewed entries).

Sub-pathway: (R)-lactate from methylglyoxal
Step 2 of 2: hydroxyacylglutathione hydrolase (EC 3.1.2.6). Genes: OBBRIDRAFT_736164 (A0A8E2AMU6)
  an S-(2-hydroxyacyl)glutathione + H2O = a 2-hydroxy carboxylate + glutathione + H(+) [RHEA:21864]

Not placed at a step:
Other members. Genes: OBBRIDRAFT_779749 (A0A8E2APP4), OBBRIDRAFT_798341 (A0A8E2DEU6)
